External stimuli response > symbiont > common symbiotic signalling pathway (CSSP) > NSP1-NSP2 nodulation initiation complex > component NSP1
Marchantia polymorpha, MapMan bin assignment (MapMan store resource 538)

Identifier: 26.10.1.6.1
Parent bin: External stimuli response > symbiont > common symbiotic signalling pathway (CSSP) > NSP1-NSP2 nodulation initiation complex

Genes assigned to this bin (1):
- mapoly0194s0011
